Organism: Hyphomicrobium denitrificans ATCC 51888. Proteins placed by automatic annotation (unreviewed entries).

Sub-pathway: alpha-ribazole from 5,6-dimethylbenzimidazole
Step 1 of 2: nicotinate-nucleotide--dimethylbenzimidazole phosphoribosyltransferase (EC 2.4.2.21). Genes: Hden_2578 (D8JT56)
  5,6-dimethylbenzimidazole + nicotinate beta-D-ribonucleotide = alpha-ribazole 5'-phosphate + nicotinate + H(+) [RHEA:11196]

Pathway: alpha-ribazole biosynthesis (nucleoside biosynthesis) in Hyphomicrobium denitrificans ATCC 51888.
